Organism: Ignisphaera aggregans DSM 17230. Proteins placed by automatic annotation (unreviewed entries).

Sub-pathway: spermidine from putrescine
Step 1 of 1: spermidine synthase (EC 2.5.1.16); thermospermine synthase (EC 2.5.1.79). Genes: speE (Igag_1396, E0SQ68)
  S-adenosyl 3-(methylsulfanyl)propylamine + putrescine = S-methyl-5'-thioadenosine + spermidine + H(+) [RHEA:12721]
  S-adenosyl 3-(methylsulfanyl)propylamine + spermidine = thermospermine + S-methyl-5'-thioadenosine + H(+) [RHEA:30515]

Pathway: spermidine biosynthesis (amine and polyamine biosynthesis) in Ignisphaera aggregans DSM 17230.
